Organism: Bacteroides faecium. Proteins placed by automatic annotation (unreviewed entries).

Sub-pathway: L-histidine from 5-phospho-alpha-D-ribose 1-diphosphate
Step 1 of 9: ATP phosphoribosyltransferase (EC 2.4.2.17). Genes: hisG (BacF7301_14915, A0A6H0KS89)
  1-(5-phospho-beta-D-ribosyl)-ATP + diphosphate = 5-phospho-alpha-D-ribose 1-diphosphate + ATP [RHEA:18473]
Step 3 of 9: phosphoribosyl-AMP cyclohydrolase (EC 3.5.4.19); phosphoribosyl-ATP diphosphatase (EC 3.6.1.31). Genes: hisI (BacF7301_21540, A0A6H0KSY4)
  1-(5-phospho-beta-D-ribosyl)-5'-AMP + H2O = 1-(5-phospho-beta-D-ribosyl)-5-[(5-phospho-beta-D-ribosylamino)methylideneamino]imidazole-4-carboxamide [RHEA:20049]
  1-(5-phospho-beta-D-ribosyl)-ATP + H2O = 1-(5-phospho-beta-D-ribosyl)-5'-AMP + diphosphate + H(+) [RHEA:22828]
Step 4 of 9: 1-(5-phosphoribosyl)-5-[(5-phosphoribosylamino)methylideneamino]imidazole-4-carboxamide isomerase (EC 5.3.1.16). Genes: hisA (BacF7301_21550, A0A6H0KVT0)
  1-(5-phospho-beta-D-ribosyl)-5-[(5-phospho-beta-D-ribosylamino)methylideneamino]imidazole-4-carboxamide = 5-[(5-phospho-1-deoxy-D-ribulos-1-ylimino)methylamino]-1-(5-phospho-beta-D-ribosyl)imidazole-4-carboxamide [RHEA:15469]
Step 5 of 9: imidazole glycerol-phosphate synthase (EC 4.3.2.10). Genes: hisF (BacF7301_21545, A0A6H0KVU4)
  5-[(5-phospho-1-deoxy-D-ribulos-1-ylimino)methylamino]-1-(5-phospho-beta-D-ribosyl)imidazole-4-carboxamide + L-glutamine = D-erythro-1-(imidazol-4-yl)glycerol 3-phosphate + 5-amino-1-(5-phospho-beta-D-ribosyl)imidazole-4-carboxamide + L-glutamate + H(+) [RHEA:24793]
Step 5 of 9: imidazole glycerol-phosphate synthase (EC 4.3.2.10); glutaminase (EC 3.5.1.2). Genes: hisH (BacF7301_21555, A0A6H0KTQ5)
  5-[(5-phospho-1-deoxy-D-ribulos-1-ylimino)methylamino]-1-(5-phospho-beta-D-ribosyl)imidazole-4-carboxamide + L-glutamine = D-erythro-1-(imidazol-4-yl)glycerol 3-phosphate + 5-amino-1-(5-phospho-beta-D-ribosyl)imidazole-4-carboxamide + L-glutamate + H(+) [RHEA:24793]
  L-glutamine + H2O = L-glutamate + NH4(+) [RHEA:15889]
Step 6 of 9: imidazoleglycerol-phosphate dehydratase (EC 4.2.1.19); histidinol-phosphatase (EC 3.1.3.15). Genes: hisB (BacF7301_14930, A0A6H0KQQ2)
  D-erythro-1-(imidazol-4-yl)glycerol 3-phosphate = 3-(imidazol-4-yl)-2-oxopropyl phosphate + H2O [RHEA:11040]
  L-histidinol phosphate + H2O = L-histidinol + phosphate [RHEA:14465]
Step 7 of 9: histidinol-phosphate transaminase (EC 2.6.1.9). Genes: hisC (BacF7301_14925, A0A6H0KPP9)
  L-histidinol phosphate + 2-oxoglutarate = 3-(imidazol-4-yl)-2-oxopropyl phosphate + L-glutamate [RHEA:23744]
Step 8 of 9: histidinol-phosphatase (EC 3.1.3.15). Genes: BacF7301_11100 (A0A6H0KNP0), BacF7301_22450 (A0A6H0KU81)
  L-histidinol phosphate + H2O = L-histidinol + phosphate [RHEA:14465]
Step 9 of 9: histidinol dehydrogenase (EC 1.1.1.23). Genes: hisD (BacF7301_14920, A0A6H0KQ91)
  L-histidinol + 2 NAD(+) + H2O = L-histidine + 2 NADH + 3 H(+) [RHEA:20641]

Pathway: L-histidine biosynthesis (amino-acid biosynthesis) in Bacteroides faecium.
